Organism: Mus musculus
Source: Rat Genome Database disease ontology annotations
Evidence codes: ISO sequence orthology

Genes annotated directly (1):
- Actg2 (actin, gamma 2, smooth muscle, enteric): ISO from CTD PMID:22960657

Further genes annotated to more specific terms (7):
Myl9, Mylk, Myh11, Tymp, Rrm2b, Chrm3, Lmod1

Disease: Familial Visceral Myopathy
Identifier: DOID:9002025
Parent terms: is a intestinal pseudo-obstruction
Child terms with annotated genes: megacystis-microcolon-intestinal hypoperistalsis syndrome (6); mitochondrial DNA depletion syndrome 8b (2); autosomal dominant familial visceral neuropathy (1); Visceral Myopathy 2 (1)
